A KEGG organism pathway
Organism: Caldicellulosiruptor owensensis (Prokaryotes > Bacteria > other Bacillota > Caldicellulosiruptor)
The steps and any description are KEGG's general ones. This genome's genes are matched to them by orthology.

[Reactions]
- L-Tyrosine <=> 3-(4-Hydroxyphenyl)pyruvate. L-Tyrosine + 2-Oxoglutarate <=> 3-(4-Hydroxyphenyl)pyruvate + L-Glutamate (R00734, EC 2.6.1.1, 2.6.1.9). Catalysed by aspartate aminotransferase: Calow_0943; histidinol-phosphate aminotransferase: Calow_0693, Calow_1256.

Name of this pathway: Tyrosine metabolism - Caldicellulosiruptor owensensis
KEGG pathway cow00350
Class: Metabolism > Amino acid metabolism
